Membrane Lipid Metabolism in Devosia epidermidihirudinis E84
Subsystem of EMBL GEMs Devosia epidermidihirudinis E84, a genome-scale metabolic model of Devosia epidermidihirudinis E84. It holds 51 reactions and 14 genes.
The model file names no subsystems; reactions are grouped by the subsystem or pathway that their identifiers have in BiGG, VMH, KEGG or MetaCyc, so a group may be only a fragment of its pathway.

- Butanoyl-CoA + FAD ⇌ Crotonoyl-CoA + FADH2 in the cytosol. Acyl-CoA dehydrogenase (butanoyl-CoA) (EC 1.3.99.3), encoded by WP_052726547.1.
- (S)-3-Hydroxybutanoyl-CoA ⇌ Crotonoyl-CoA + H2O in the cytosol. 3-hydroxyacyl-CoA dehydratase (3-hydroxybutanoyl-CoA) (EC 4.2.1.55), encoded by WP_046139978.1.
- FAD + Hexanoyl-CoA (n-C6:0CoA) ⇌ FADH2 + Trans-Hex-2-enoyl-CoA in the cytosol. Acyl-CoA dehydrogenase (hexanoyl-CoA) (EC 1.3.99.3), encoded by WP_052726547.1.
- (S)-3-Hydroxyhexanoyl-CoA ⇌ H2O + Trans-Hex-2-enoyl-CoA in the cytosol. 3-hydroxyacyl-CoA dehydratase (3-hydroxyhexanoyl-CoA) (EC 4.2.1.74), encoded by WP_046139978.1.
- FAD + Octanoyl-CoA (n-C8:0CoA) ⇌ FADH2 + Trans-Oct-2-enoyl-CoA in the cytosol. Acyl-CoA dehydrogenase (octanoyl-CoA) (EC 1.3.99.3), encoded by WP_052726547.1.
- (S)-3-Hydroxyoctanoyl-CoA ⇌ H2O + Trans-Oct-2-enoyl-CoA in the cytosol. 3-hydroxyacyl-CoA dehydratase (3-hydroxyoctanoyl-CoA) (EC 4.2.1.74), encoded by WP_046139978.1.
- Dodecanoyl-CoA (n-C12:0CoA) + FAD → Trans-Dodec-2-enoyl-CoA + FADH2 in the cytosol. Acyl-CoA dehydrogenase (dodecanoyl-CoA) (EC 1.3.99.3), encoded by WP_052726547.1.
- (S)-3-Hydroxydodecanoyl-CoA ⇌ Trans-Dodec-2-enoyl-CoA + H2O in the cytosol. 3-hydroxyacyl-CoA dehydratase (3-hydroxydodecanoyl-CoA) (EC 4.2.1.74), encoded by WP_046139978.1.
- FAD + Tetradecanoyl-CoA (n-C14:0CoA) ⇌ FADH2 + Trans-Tetradec-2-enoyl-CoA in the cytosol. Acyl-CoA dehydrogenase (tetradecanoyl-CoA) (EC 1.3.99.3), encoded by WP_052726547.1.
- Tetradecenoyl-CoA (n-C14:1CoA) ⇌ Trans-Tetradec-2-enoyl-CoA in the cytosol. 3-cis-2-trans-enoyl-CoA isomerase (EC 5.3.3.8), encoded by WP_082092721.1.
- (S)-3-Hydroxytetradecanoyl-CoA ⇌ H2O + Trans-Tetradec-2-enoyl-CoA in the cytosol. 3-hydroxyacyl-CoA dehydratase (3-hydroxytetradecanoyl-CoA) (EC 4.2.1.74), encoded by WP_046139978.1.
- FAD + Stearoyl-CoA (n-C18:0CoA) ⇌ FADH2 + Trans-Octadec-2-enoyl-CoA in the cytosol. Acyl-CoA dehydrogenase (octadecanoyl-CoA), encoded by WP_052726547.1.
- Octadecenoyl-CoA (n-C18:1CoA) ⇌ Trans-Octadec-2-enoyl-CoA in the cytosol. 3-cis-2-trans-enoyl-CoA isomerase (EC 5.3.3.8), encoded by WP_082092721.1.
- (S)-3-Hydroxyoctadecanoyl-CoA ⇌ H2O + Trans-Octadec-2-enoyl-CoA in the cytosol. 3-hydroxyacyl-CoA dehydratase (3-hydroxyoctadecanoyl-CoA) (EC 4.2.1.134), encoded by WP_046139978.1.
- Hexadecenoyl-CoA (n-C16:1CoA) ⇌ Trans-Hexadec-2-enoyl-CoA in the cytosol. 3-cis-2-trans-enoyl-CoA isomerase (EC 5.3.3.8), encoded by WP_082092721.1.
- FAD + Palmitoyl-CoA (n-C16:0CoA) ⇌ FADH2 + Trans-Hexadec-2-enoyl-CoA in the cytosol. Acyl-CoA dehydrogenase (hexadecanoyl-CoA) (EC 1.3.99.3), encoded by WP_052726547.1.
- (S)-3-Hydroxyhexadecanoyl-CoA ⇌ H2O + Trans-Hexadec-2-enoyl-CoA in the cytosol. 3-hydroxyacyl-CoA dehydratase (3-hydroxyhexadecanoyl-CoA) (EC 4.2.1.74), encoded by WP_046139978.1.
- 2 Acetyl-CoA ⇌ Acetoacetyl-CoA + CoA in the cytosol. Acetyl-CoA C-acetyltransferase (EC 2.3.1.9), encoded by WP_046139979.1.
- Acetoacetyl-CoA + H+ + NADH ⇌ (S)-3-Hydroxybutanoyl-CoA + NAD+ in the cytosol. 3-hydroxyacyl-CoA dehydrogenase (acetoacetyl-CoA) (EC 1.1.1.35), encoded by WP_046139978.1.
- (S)-3-Hydroxybutanoyl-CoA + NAD+ → Acetoacetyl-CoA + H+ + NADH in the cytosol. 3-hydroxyacyl-CoA dehydrogenase (acetoacetyl-CoA) (EC 1.1.1.35), encoded by WP_046139978.1 or WP_082092721.1.
- Acetoacetyl-CoA + CoA → 2 Acetyl-CoA in the cytosol. 3-ketoacyl-CoA thiolase (EC 2.3.1.9), encoded by WP_046139979.1.
- Acetyl-CoA + Butanoyl-CoA ⇌ 3-Oxohexanoyl-CoA + CoA in the cytosol. Acetyl-CoA C-acyltransferase (butanoyl-CoA) (r) (EC 2.3.1.9), encoded by WP_046139979.1.
- 3-Oxohexanoyl-CoA + H+ + NADH ⇌ (S)-3-Hydroxyhexanoyl-CoA + NAD+ in the cytosol. 3-hydroxyacyl-CoA dehydrogenase (3-oxohexanoyl-CoA) (EC 1.1.1.35), encoded by WP_046139978.1.
- (S)-3-Hydroxyhexanoyl-CoA + NAD+ → 3-Oxohexanoyl-CoA + H+ + NADH in the cytosol. 3-hydroxyacyl-CoA dehydrogenase (3-oxohexanoyl-CoA) (EC 1.1.1.35), encoded by WP_046139978.1 or WP_082092721.1.
- Acetyl-CoA + Hexanoyl-CoA (n-C6:0CoA) ⇌ 3-Oxooctanoyl-CoA + CoA in the cytosol. Acetyl-CoA C-acyltransferase (hexanoyl-CoA) (r) (EC 2.3.1.9), encoded by WP_046139979.1.
- 3-Oxooctanoyl-CoA + H+ + NADH ⇌ (S)-3-Hydroxyoctanoyl-CoA + NAD+ in the cytosol. 3-hydroxyacyl-CoA dehydrogenase (3-oxooctanoyl-CoA) (EC 1.1.1.35), encoded by WP_046139978.1.
- (S)-3-Hydroxyoctanoyl-CoA + NAD+ → 3-Oxooctanoyl-CoA + H+ + NADH in the cytosol. 3-hydroxyacyl-CoA dehydrogenase (3-oxooctanoyl-CoA) (EC 1.1.1.35), encoded by WP_046139978.1 or WP_082092721.1.
- Acetyl-CoA + Octanoyl-CoA (n-C8:0CoA) ⇌ 3-Oxodecanoyl-CoA + CoA in the cytosol. Acetyl-CoA C-acyltransferase (octanoyl-CoA) (r) (EC 2.3.1.9), encoded by WP_046139979.1.
- 3-Oxodecanoyl-CoA + H+ + NADH ⇌ (S)-3-Hydroxydecanoyl-CoA + NAD+ in the cytosol. 3-hydroxyacyl-CoA dehydrogenase (3-oxodecanoyl-CoA) (EC 1.1.1.35), encoded by WP_046139978.1.
- (S)-3-Hydroxydecanoyl-CoA ⇌ Trans-Dec-2-enoyl-CoA + H2O in the cytosol. 3-hydroxyacyl-CoA dehydratase (3-hydroxydecanoyl-CoA) (EC 4.2.1.74), encoded by WP_046139978.1.
- Decanoyl-CoA (n-C10:0CoA) + FAD ⇌ Trans-Dec-2-enoyl-CoA + FADH2 in the cytosol. Acyl-CoA dehydrogenase (decanoyl-CoA) (EC 1.3.99.3), encoded by WP_052726547.1.
- (S)-3-Hydroxydecanoyl-CoA + NAD+ → 3-Oxodecanoyl-CoA + H+ + NADH in the cytosol. 3-hydroxyacyl-CoA dehydrogenase (3-oxodecanoyl-CoA) (EC 1.1.1.35), encoded by WP_046139978.1 or WP_082092721.1.
- Acetyl-CoA + Dodecanoyl-CoA (n-C12:0CoA) ⇌ 3-Oxotetradecanoyl-CoA + CoA in the cytosol. Acetyl-CoA C-acyltransferase (dodecanoyl-CoA) (r) (EC 2.3.1.9), encoded by WP_046139979.1.
- 3-Oxotetradecanoyl-CoA + H+ + NADH ⇌ (S)-3-Hydroxytetradecanoyl-CoA + NAD+ in the cytosol. 3-hydroxyacyl-CoA dehydrogenase (3-oxotetradecanoyl-CoA) (EC 1.1.1.35), encoded by WP_046139978.1.
- (S)-3-Hydroxytetradecanoyl-CoA + NAD+ → 3-Oxotetradecanoyl-CoA + H+ + NADH in the cytosol. 3-hydroxyacyl-CoA dehydrogenase (3-oxotetradecanoyl-CoA) (EC 1.1.1.35), encoded by WP_046139978.1 or WP_082092721.1.
- Acetyl-CoA + Tetradecanoyl-CoA (n-C14:0CoA) ⇌ 3-Oxohexadecanoyl-CoA + CoA in the cytosol. Acetyl-CoA C-acyltransferase (tetradecanoyl-CoA) (r) (EC 2.3.1.9), encoded by WP_046139979.1.
- 3-Oxohexadecanoyl-CoA + H+ + NADH ⇌ (S)-3-Hydroxyhexadecanoyl-CoA + NAD+ in the cytosol. 3-hydroxyacyl-CoA dehydrogenase (3-oxohexadecanoyl-CoA) (EC 1.1.1.35), encoded by WP_046139978.1.
- (S)-3-Hydroxyhexadecanoyl-CoA + NAD+ → 3-Oxohexadecanoyl-CoA + H+ + NADH in the cytosol. 3-hydroxyacyl-CoA dehydrogenase (3-oxohexadecanoyl-CoA) (EC 1.1.1.35), encoded by WP_046139978.1 or WP_082092721.1.
- 3-Oxooctadecanoyl-CoA + CoA ⇌ Acetyl-CoA + Palmitoyl-CoA (n-C16:0CoA) in the cytosol. Acetyl-CoA acyltransferase (hexadecanoyl-CoA), (r), encoded by WP_046139979.1.
- Acetyl-CoA + ATP + Bicarbonate → ADP + H+ + Malonyl-CoA + Phosphate in the cytosol. Acetyl-CoA carboxylase (EC 6.4.1.2), encoded by WP_046139372.1 and WP_046140265.1 and WP_046140266.1 and WP_046140845.1.
- Acyl carrier protein + Malonyl-CoA ⇌ CoA + Malonyl-[acyl-carrier protein] in the cytosol. Malonyl-CoA-ACP transacylase (EC 2.3.1.86), encoded by WP_046138079.1 or (WP_046138079.1 and WP_046138081.1).
- Acetyl-ACP + H+ + Malonyl-[acyl-carrier protein] → Acyl carrier protein + Acetoacetyl-ACP + CO2 in the cytosol. Beta-ketoacyl-ACP synthase (EC 2.3.1.86), encoded by WP_046138082.1 or WP_046138158.1 or WP_046139805.1.
- Acyl carrier protein + Acetyl-CoA ⇌ Acetyl-ACP + CoA in the cytosol. Acetyl-CoA ACP transacylase (EC 2.3.1.86), encoded by WP_046138082.1 or WP_046138158.1 or WP_046139805.1.
- Acetyl-CoA + H+ + Malonyl-[acyl-carrier protein] → Acetoacetyl-ACP + CO2 + CoA in the cytosol. Beta-ketoacyl-ACP synthase (2) (EC 2.3.1.180), encoded by WP_046138082.1 or WP_046138158.1.
- Dodecanoyl-ACP (n-C12:0ACP) + 2 H+ + Malonyl-[acyl-carrier protein] + NADPH → (R)-3-Hydroxytetradecanoyl-[acyl-carrier protein] + Acyl carrier protein + CO2 + NADP+ in the cytosol. 3-hydroxy-myristoyl-ACP synthesis, encoded by (WP_046138080.1 and WP_046138082.1) or (WP_046138080.1 and WP_046139805.1).
- H+ + Malonyl-[acyl-carrier protein] → Acetyl-ACP + CO2 in the cytosol. Malonyl-ACP decarboxylase (EC 4.1.1.87), encoded by WP_046138082.1 or WP_046138158.1 or WP_046139805.1.
- 3-Oxododecanoyl-CoA + CoA → Acetyl-CoA + Decanoyl-CoA (n-C10:0CoA) in the cytosol. Acetyl-CoA C-acyltransferase (decanoyl-CoA) (r) (EC 2.3.1.9), encoded by WP_046139979.1.
- 3-Oxododecanoyl-CoA + H+ + NADH ⇌ (S)-3-Hydroxydodecanoyl-CoA + NAD+ in the cytosol. 3-hydroxyacyl-CoA dehydrogenase (3-oxododecanoyl-CoA) (EC 1.1.1.35), encoded by WP_046139978.1.
- (S)-3-Hydroxydodecanoyl-CoA + NAD+ → 3-Oxododecanoyl-CoA + H+ + NADH in the cytosol. 3-hydroxyacyl-CoA dehydrogenase (3-oxododecanoyl-CoA) (EC 1.1.1.35), encoded by WP_046139978.1 or WP_082092721.1.
- 3-Oxooctadecanoyl-CoA + H+ + NADH ⇌ (S)-3-Hydroxyoctadecanoyl-CoA + NAD+ in the cytosol. 3-hydroxyacyl-CoA dehydrogenase (3-oxooctadecanoyl-CoA), peroxisomal (EC 1.1.1.35), encoded by WP_046139978.1.
- (S)-3-Hydroxyoctadecanoyl-CoA + NAD+ → 3-Oxooctadecanoyl-CoA + H+ + NADH in the cytosol. 3-hydroxyacyl-CoA dehydrogenase (3-oxooctadecanoyl-CoA) (EC 1.1.1.35), encoded by WP_046139978.1 or WP_082092721.1.